XMP biosynthesis via de novo pathway in Parageobacillus caldoxylosilyticus NBRC 107762

Class: Purine metabolism. Proteins placed by automatic annotation (unreviewed entries).

Sub-pathway: XMP from IMP
Step 1 of 1: IMP dehydrogenase (EC 1.1.1.205). Genes: guaB (GCA01S_079_00020, A0A023DK17)
  IMP + NAD(+) + H2O = XMP + NADH + H(+) [RHEA:11708]
